Fam219b
Organism: Mus musculus (translated from human by orthology)
Evidence: text mining, prediction, high-throughput screens or automatic expansion of pathway diagrams; not curated as such by hand
Identifier: Q14DQ1
Protein name: Protein FAM219B

Text-mined or predicted regulation:
1. Transcription factors without a cited paper, each regulates transcription of Fam219b: Cebpa, Ctcf, E2f4, Foxa1, Stat1 [PAZAR, DoRothEA confidence D]